Organism: Nocardiopsis gilva YIM 90087. Proteins placed by automatic annotation (unreviewed entries).

Sub-pathway: sulfite from sulfate
Step 2 of 3: adenylyl-sulfate kinase (EC 2.7.1.25). Genes: cysC (CDO52_06490, A0A223S2Y0)
  adenosine 5'-phosphosulfate + ATP = 3'-phosphoadenylyl sulfate + ADP + H(+) [RHEA:24152]

Pathway: hydrogen sulfide biosynthesis (sulfur metabolism) in Nocardiopsis gilva YIM 90087.
